Fatty acid biosynthesis - Streptomyces profundus
KEGG pathway sprf00061
Organism: Streptomyces profundus (Prokaryotes > Bacteria > Actinomycetota > Streptomyces)
The steps and any description are KEGG's general ones. This genome's genes are matched to them by orthology.
Class: Metabolism > Lipid metabolism

Fatty acid biosynthesis, initiation (module M00082, partly present)
1) Acetyl-CoA <=> Malonyl-CoA. ATP + Acetyl-CoA + HCO3- <=> ADP + Orthophosphate + Malonyl-CoA (R00742, EC 6.4.1.2). Catalysed by acetyl-CoA/propionyl-CoA/long-chain acyl-CoA carboxylase, biotin carboxylase, biotin carboxyl carrier protein: K4G22_09915.
2) Malonyl-CoA => Malonyl-[acyl-carrier protein]. Malonyl-CoA + Acyl-carrier protein <=> CoA + Malonyl-[acyl-carrier protein] (R01626, EC 2.3.1.39). Catalysed by [acyl-carrier-protein] S-malonyltransferase: K4G22_22770, K4G22_29740, K4G22_30480.
3) From the substrate of step 1: Acetyl-CoA => Acetyl-[acyl-carrier protein]. Reaction R01624. No gene is listed for this step.
4) Acetyl-[acyl-carrier protein] + Malonyl-[acyl-carrier protein] => Acetoacetyl-[acp]. Acetyl-[acyl-carrier protein] + Malonyl-[acyl-carrier protein] <=> Acetoacetyl-[acp] + CO2 + Acyl-carrier protein (R04355, EC 2.3.1.179). Catalysed by 3-oxoacyl-[acyl-carrier-protein] synthase II: K4G22_13495, K4G22_13505, K4G22_13530, K4G22_20425, K4G22_22755.
  Alternative to steps 3-4: Acetyl-CoA + Malonyl-[acyl-carrier protein] => Acetoacetyl-[acp]. Acetyl-CoA + Malonyl-[acyl-carrier protein] <=> Acetoacetyl-[acp] + CoA + CO2 (R10707, EC 2.3.1.180). Catalysed by 3-oxoacyl-[acyl-carrier-protein] synthase III: K4G22_01025, K4G22_01060, K4G22_22745, K4G22_22765, K4G22_26955.

Further reactions
  Acetoacetyl-[acp] <=> (3R)-3-Hydroxybutanoyl-[acyl-carrier protein]. (3R)-3-Hydroxybutanoyl-[acyl-carrier protein] + NADP+ <=> Acetoacetyl-[acp] + NADPH + H+ (R04533, EC 1.1.1.100). Catalysed by 3-oxoacyl-[acyl-carrier protein] reductase: K4G22_00045, fabG (K4G22_00545), K4G22_00575, fabG (K4G22_04010), K4G22_11935, fabG (K4G22_13475), fabG (K4G22_20430), K4G22_26070, K4G22_29560.
  (3R)-3-Hydroxybutanoyl-[acyl-carrier protein] <=> But-2-enoyl-[acyl-carrier protein]. (3R)-3-Hydroxybutanoyl-[acyl-carrier protein] <=> But-2-enoyl-[acyl-carrier protein] + H2O (R04428, EC 4.2.1.59). Catalysed by 3-hydroxyacyl-[acyl-carrier-protein] dehydratase: K4G22_13480, K4G22_13520.
  Butyryl-[acp] + Malonyl-[acyl-carrier protein] => 3-Oxohexanoyl-[acp]. Butyryl-[acp] + Malonyl-[acyl-carrier protein] <=> 3-Oxohexanoyl-[acp] + CO2 + Acyl-carrier protein (R04952, EC 2.3.1.179). Catalysed by 3-oxoacyl-[acyl-carrier-protein] synthase II: K4G22_13495, K4G22_13505, K4G22_13530, K4G22_20425, K4G22_22755.
  3-Oxohexanoyl-[acp] <=> (3R)-3-Hydroxyhexanoyl-[acyl-carrier protein]. (3R)-3-Hydroxyhexanoyl-[acyl-carrier protein] + NADP+ <=> 3-Oxohexanoyl-[acp] + NADPH + H+ (R04953, EC 1.1.1.100). Catalysed by 3-oxoacyl-[acyl-carrier protein] reductase: K4G22_00045, fabG, K4G22_00575, K4G22_11935, K4G22_26070, K4G22_29560.
  (3R)-3-Hydroxyhexanoyl-[acyl-carrier protein] <=> trans-Hex-2-enoyl-[acp]. (3R)-3-Hydroxyhexanoyl-[acyl-carrier protein] <=> trans-Hex-2-enoyl-[acp] + H2O (R04954, EC 4.2.1.59). Catalysed by 3-hydroxyacyl-[acyl-carrier-protein] dehydratase: K4G22_13480, K4G22_13520.
  Hexanoyl-[acp] + Malonyl-[acyl-carrier protein] => 3-Oxooctanoyl-[acp]. Hexanoyl-[acp] + Malonyl-[acyl-carrier protein] <=> 3-Oxooctanoyl-[acp] + CO2 + Acyl-carrier protein (R04957, EC 2.3.1.179). Catalysed by 3-oxoacyl-[acyl-carrier-protein] synthase II: K4G22_13495, K4G22_13505, K4G22_13530, K4G22_20425, K4G22_22755.
  3-Oxooctanoyl-[acp] <=> (3R)-3-Hydroxyoctanoyl-[acyl-carrier protein]. (3R)-3-Hydroxyoctanoyl-[acyl-carrier protein] + NADP+ <=> 3-Oxooctanoyl-[acp] + NADPH + H+ (R04536, EC 1.1.1.100). Catalysed by 3-oxoacyl-[acyl-carrier protein] reductase: K4G22_00045, fabG, K4G22_00575, K4G22_11935, K4G22_26070, K4G22_29560.
  (3R)-3-Hydroxyoctanoyl-[acyl-carrier protein] <=> trans-Oct-2-enoyl-[acp]. (3R)-3-Hydroxyoctanoyl-[acyl-carrier protein] <=> trans-Oct-2-enoyl-[acp] + H2O (R04537, EC 4.2.1.59). Catalysed by 3-hydroxyacyl-[acyl-carrier-protein] dehydratase: K4G22_13480, K4G22_13520.
  Octanoyl-[acp] + Malonyl-[acyl-carrier protein] => 3-Oxodecanoyl-[acp]. Octanoyl-[acp] + Malonyl-[acyl-carrier protein] <=> 3-Oxodecanoyl-[acp] + CO2 + Acyl-carrier protein (R04960, EC 2.3.1.179). Catalysed by 3-oxoacyl-[acyl-carrier-protein] synthase II: K4G22_13495, K4G22_13505, K4G22_13530, K4G22_20425, K4G22_22755.
  3-Oxodecanoyl-[acp] <=> (3R)-3-Hydroxydecanoyl-[acyl-carrier protein]. (3R)-3-Hydroxydecanoyl-[acyl-carrier protein] + NADP+ <=> 3-Oxodecanoyl-[acp] + NADPH (R04534, EC 1.1.1.100). Catalysed by 3-oxoacyl-[acyl-carrier protein] reductase: K4G22_00045, fabG, K4G22_00575, K4G22_11935, K4G22_26070, K4G22_29560.
  (3R)-3-Hydroxydecanoyl-[acyl-carrier protein] <=> trans-Dec-2-enoyl-[acp]. (3R)-3-Hydroxydecanoyl-[acyl-carrier protein] <=> trans-Dec-2-enoyl-[acp] + H2O (R04535, EC 4.2.1.59). Catalysed by 3-hydroxyacyl-[acyl-carrier-protein] dehydratase: K4G22_13480, K4G22_13520.
  Decanoyl-[acp] + Malonyl-[acyl-carrier protein] => 3-Oxododecanoyl-[acp]. Decanoyl-[acp] + Malonyl-[acyl-carrier protein] <=> 3-Oxododecanoyl-[acp] + CO2 + Acyl-carrier protein (R04963, EC 2.3.1.179). Catalysed by 3-oxoacyl-[acyl-carrier-protein] synthase II: K4G22_13495, K4G22_13505, K4G22_13530, K4G22_20425, K4G22_22755.
  3-Oxododecanoyl-[acp] <=> (3R)-3-Hydroxydodecanoyl-[acyl-carrier protein]. (3R)-3-Hydroxydodecanoyl-[acyl-carrier protein] + NADP+ <=> 3-Oxododecanoyl-[acp] + NADPH + H+ (R04964, EC 1.1.1.100). Catalysed by 3-oxoacyl-[acyl-carrier protein] reductase: K4G22_00045, fabG, K4G22_00575, K4G22_11935, K4G22_26070, K4G22_29560.
  (3R)-3-Hydroxydodecanoyl-[acyl-carrier protein] <=> trans-Dodec-2-enoyl-[acp]. (3R)-3-Hydroxydodecanoyl-[acyl-carrier protein] <=> trans-Dodec-2-enoyl-[acp] + H2O (R04965, EC 4.2.1.59). Catalysed by 3-hydroxyacyl-[acyl-carrier-protein] dehydratase: K4G22_13480, K4G22_13520.
  Dodecanoyl-[acyl-carrier protein] + Malonyl-[acyl-carrier protein] => 3-Oxotetradecanoyl-[acp]. Dodecanoyl-[acyl-carrier protein] + Malonyl-[acyl-carrier protein] <=> 3-Oxotetradecanoyl-[acp] + CO2 + Acyl-carrier protein (R04726, EC 2.3.1.179). Catalysed by 3-oxoacyl-[acyl-carrier-protein] synthase II: K4G22_13495, K4G22_13505, K4G22_13530, K4G22_20425, K4G22_22755.
  3-Oxotetradecanoyl-[acp] <=> (3R)-3-Hydroxytetradecanoyl-[acyl-carrier protein]. (3R)-3-Hydroxytetradecanoyl-[acyl-carrier protein] + NADP+ <=> 3-Oxotetradecanoyl-[acp] + NADPH + H+ (R04566, EC 1.1.1.100). Catalysed by 3-oxoacyl-[acyl-carrier protein] reductase: K4G22_00045, fabG, K4G22_00575, K4G22_11935, K4G22_26070, K4G22_29560.
  (3R)-3-Hydroxytetradecanoyl-[acyl-carrier protein] <=> trans-Tetradec-2-enoyl-[acp]. (3R)-3-Hydroxytetradecanoyl-[acyl-carrier protein] <=> trans-Tetradec-2-enoyl-[acp] + H2O (R04568, EC 4.2.1.59). Catalysed by 3-hydroxyacyl-[acyl-carrier-protein] dehydratase: K4G22_13480, K4G22_13520.
  Tetradecanoyl-[acp] + Malonyl-[acyl-carrier protein] => 3-Oxohexadecanoyl-[acp]. Tetradecanoyl-[acp] + Malonyl-[acyl-carrier protein] <=> 3-Oxohexadecanoyl-[acp] + CO2 + Acyl-carrier protein (R04968, EC 2.3.1.179). Catalysed by 3-oxoacyl-[acyl-carrier-protein] synthase II: K4G22_13495, K4G22_13505, K4G22_13530, K4G22_20425, K4G22_22755.
  3-Oxohexadecanoyl-[acp] <=> (3R)-3-Hydroxypalmitoyl-[acyl-carrier protein]. (3R)-3-Hydroxypalmitoyl-[acyl-carrier protein] + NADP+ <=> 3-Oxohexadecanoyl-[acp] + NADPH + H+ (R04543, EC 1.1.1.100). Catalysed by 3-oxoacyl-[acyl-carrier protein] reductase: K4G22_00045, fabG, K4G22_00575, K4G22_11935, K4G22_26070, K4G22_29560.
  (3R)-3-Hydroxypalmitoyl-[acyl-carrier protein] <=> trans-Hexadec-2-enoyl-[acp]. (3R)-3-Hydroxypalmitoyl-[acyl-carrier protein] <=> trans-Hexadec-2-enoyl-[acp] + H2O (R04544, EC 4.2.1.59). Catalysed by 3-hydroxyacyl-[acyl-carrier-protein] dehydratase: K4G22_13480, K4G22_13520.
  Hexadecanoic acid => Palmitoyl-CoA. ATP + Hexadecanoic acid + CoA <=> AMP + Palmitoyl-CoA + Diphosphate (R01280, EC 6.2.1.3). Catalysed by long-chain-fatty-acid---CoA ligase: K4G22_02475, K4G22_05425, K4G22_20320, K4G22_20440, K4G22_21895, K4G22_26080.
  Acyl-[acyl-carrier protein] + Malonyl-[acyl-carrier protein] => 3-Oxoacyl-[acyl-carrier protein]. Acyl-[acyl-carrier protein] + Malonyl-[acyl-carrier protein] <=> 3-Oxoacyl-[acyl-carrier protein] + CO2 + Acyl-carrier protein (R02768, EC 2.3.1.179). Catalysed by 3-oxoacyl-[acyl-carrier-protein] synthase II: K4G22_13495, K4G22_13505, K4G22_13530, K4G22_20425, K4G22_22755.
  3-Oxoacyl-[acyl-carrier protein] <=> (3R)-3-Hydroxyacyl-[acyl-carrier protein]. (3R)-3-Hydroxyacyl-[acyl-carrier protein] + NADP+ <=> 3-Oxoacyl-[acyl-carrier protein] + NADPH + H+ (R02767, EC 1.1.1.100). Catalysed by 3-oxoacyl-[acyl-carrier protein] reductase: K4G22_00045, fabG, K4G22_00575, K4G22_11935, K4G22_26070, K4G22_29560.
  (3R)-3-Hydroxyacyl-[acyl-carrier protein] <=> trans-2,3-Dehydroacyl-[acyl-carrier protein]. (3R)-3-Hydroxyacyl-[acyl-carrier protein] <=> trans-2,3-Dehydroacyl-[acyl-carrier protein] + H2O (R10208, EC 4.2.1.59). Catalysed by 3-hydroxyacyl-[acyl-carrier-protein] dehydratase: K4G22_13480, K4G22_13520.
  Hexadecanoyl-[acp] + Malonyl-[acyl-carrier protein] => 3-Oxostearoyl-[acp]. Hexadecanoyl-[acp] + Malonyl-[acyl-carrier protein] <=> 3-Oxostearoyl-[acp] + Acyl-carrier protein + CO2 (R07762, EC 2.3.1.179). Catalysed by 3-oxoacyl-[acyl-carrier-protein] synthase II: K4G22_13495, K4G22_13505, K4G22_13530, K4G22_20425, K4G22_22755.
  3-Oxostearoyl-[acp] <=> (3R)-3-Hydroxyoctadecanoyl-[acyl-carrier protein]. 3-Oxostearoyl-[acp] + NADPH + H+ <=> (3R)-3-Hydroxyoctadecanoyl-[acyl-carrier protein] + NADP+ (R07763, EC 1.1.1.100). Catalysed by 3-oxoacyl-[acyl-carrier protein] reductase: K4G22_00045, fabG, K4G22_00575, K4G22_11935, K4G22_26070, K4G22_29560.
  (3R)-3-Hydroxyoctadecanoyl-[acyl-carrier protein] <=> (2E)-Octadecenoyl-[acp]. (3R)-3-Hydroxyoctadecanoyl-[acyl-carrier protein] <=> (2E)-Octadecenoyl-[acp] + H2O (R07764, EC 2.3.1.-, 4.2.1.-). Catalysed by 3-hydroxyacyl-[acyl-carrier-protein] dehydratase: K4G22_13480, K4G22_13520.
  Octadecanoyl-[acyl-carrier protein] => Oleoyl-[acyl-carrier protein]. Octadecanoyl-[acyl-carrier protein] + 2 Reduced ferredoxin + Oxygen + 2 H+ <=> Oleoyl-[acyl-carrier protein] + 2 Oxidized ferredoxin + 2 H2O (R03370, EC 1.14.19.2). Catalysed by acyl-[acyl-carrier protein] desaturase: K4G22_28505.
  Hexadecanoyl-[acp] => Hexadecenoyl-[acyl-carrier protein]. Hexadecanoyl-[acp] + 2 Reduced ferredoxin + Oxygen + 2 H+ <=> Hexadecenoyl-[acyl-carrier protein] + 2 Oxidized ferredoxin + 2 H2O (R08161, EC 1.14.19.2). Catalysed by acyl-[acyl-carrier protein] desaturase: K4G22_28505.
  Long-chain fatty acid => Long-chain acyl-CoA. ATP + Long-chain fatty acid + CoA <=> AMP + Diphosphate + Long-chain acyl-CoA (R00390, EC 6.2.1.3). Catalysed by long-chain-fatty-acid---CoA ligase: K4G22_02475, K4G22_05425, K4G22_20320, K4G22_20440, K4G22_21895, K4G22_26080.

Other genes on the map
  K4G22_01030: acyl carrier protein [K02078]
  K4G22_01065: acyl carrier protein [K02078]
  K4G22_13510: acyl carrier protein [K02078]
  K4G22_20360: acyl carrier protein [K02078]
  K4G22_22760: acyl carrier protein [K02078]

Modules complete in this genome
  beta-Oxidation, acyl-CoA synthesis (M00086)
